Butanoate metabolism in Paraburkholderia megapolitana LMG 23650
Subsystem of EMBL GEMs Paraburkholderia megapolitana LMG 23650, a genome-scale metabolic model of Paraburkholderia megapolitana LMG 23650. It holds 3 reactions and 5 genes.
The model file names no subsystems; reactions are grouped by the subsystem or pathway that their identifiers have in BiGG, VMH, KEGG or MetaCyc, so a group may be only a fragment of its pathway.

reaction | equation | compartment | EC | gene rule | PMID
BTDD_RR: R R  butanediol dehydrogenase | NAD+ + R R 2 3 Butanediol <-> H+ + NADH + R Acetoin | cytosol | 1.1.1.4 | WP_091011175.1 | -
ACTDa: Acetoin dehydrogenase | NADP+ + R Acetoin -> H+ + NADPH + Diacetyl | cytosol | - | WP_091011163.1 | -
HCO3E: HCO3 equilibration reaction | CO2 + H2O <-> H+ + Bicarbonate | cytosol | 4.2.1.1 | WP_091006446.1 or WP_091006450.1 or WP_091009303.1 (can also be spontaneous) | -

Genes: WP_091011163.1, WP_091011175.1, WP_091006446.1, WP_091006450.1, WP_091009303.1